Organism: Bartonella bovis 91-4. Proteins placed by automatic annotation (unreviewed entries).

Sub-pathway: L-serine from 3-phospho-D-glycerate
Step 2 of 3: phosphoserine transaminase (EC 2.6.1.52). Genes: serC (BBbe_02600, N6UHI9)
  O-phospho-L-serine + 2-oxoglutarate = 3-phosphooxypyruvate + L-glutamate [RHEA:14329]

Pathway: L-serine biosynthesis (amino-acid biosynthesis) in Bartonella bovis 91-4.
